Pathway: Vitamin digestion and absorption - Podarcis raffonei (Aeolian wall lizard)
KEGG pathway praf04977
Organism: Podarcis raffonei (Aeolian wall lizard) (Eukaryotes > Animals > Reptiles > Squamata)
Projected from a reference pathway through KEGG orthologs, so not all of it need apply to this organism.
Class: Organismal Systems > Digestive system

Vitamins are a diverse and chemically unrelated group of organic substances that share a common feature of being essential for normal health and well-being. They catalyze numerous biochemical reactions. Because humans and other mammals cannot synthesize these compounds (except for some synthesis of niacin), they must obtain them from exogenous sources via intestinal absorption. Vitamins are classified based on their solubility in water or fat. Most of the water-soluble vitamins are transported across the small intestinal membrane by carrier-mediated mechanisms, but vitamin B12, cobalamin, is transported by a receptor-mediated mechanism. Intestinal absorption of fat-soluble vitamins requires all of the processes needed for fat absorption. After digestion, these vitamins and the products of pancreatic hydrolysis of triglycerides (TG) are emulsified by bile salts to form mixed micelles which are taken up by intestinal enterocytes and incorporated into chylomicrons (CM). CM are then secreted into the lymphatic system, and finally moves into the plasma.

Interactions and regulation (reference wiring, genes placed by orthology):
  Key: -> activation, -| inhibition, => induced expression, =| repressed expression, --- binding, -+- dissociation, ..> indirect effect, -/- lost interaction, ... state change.
  CUBN --- AMN
  Cyanocobalamin/Methylcobalamin/Cobamide coenzyme --- the complex of CBLIF + CUBN
  CBLIF --- Cyanocobalamin/Methylcobalamin/Cobamide coenzyme
  CBLIF -+- Cyanocobalamin/Methylcobalamin/Cobamide coenzyme
  Cyanocobalamin/Methylcobalamin/Cobamide coenzyme --- MMACHC
  TCN2 --- Cyanocobalamin/Methylcobalamin/Cobamide coenzyme
  Retinol --- RBP2

Genes:
  LRAT (128420956): phosphatidylcholine-retinol O-acyltransferase [K00678; EC 2.3.1.135]
  BTD (128398466): biotinidase [K01435; EC 3.5.1.12]
  128401328: ATP-binding cassette, subfamily C (CFTR/MRP), member 1 [K05665; EC 7.6.2.3]
  ABCD4 (128409197): ATP-binding cassette, subfamily D (ALD), member 4 [K05678; EC 7.6.2.8]
  APOA1 (128402321): apolipoprotein A-I [K08757]
  APOA4 (128402319): apolipoprotein A-IV [K08760]
  128418296: apolipoprotein A-I-like isoform X1 [K08760]
  SCARB1 (128403993): scavenger receptor class B member 1 isoform X1 [K13885]
  128414201: pancreatic triacylglycerol lipase [K14073; EC 3.1.1.3]
  SLC5A6 (128411531): solute carrier family 5 (sodium-dependent multivitamin transporter), member 6 [K14386]
  APOB (128410114): apolipoprotein B-100 [K14462]
  128412531: putative N-acetylated-alpha-linked acidic dipeptidase isoform X1 [K14592; EC 3.4.17.21]
  SLC19A1 (128418105): solute carrier family 19 (folate transporter), member 1 [K14609]
  SLC19A2 (128412787): solute carrier family 19 (thiamine transporter), member 2/3 [K14610]
  SLC19A3 (128414593): solute carrier family 19 (thiamine transporter), member 2/3 [K14610]
  SLC23A1 (128409950): solute carrier family 23 (nucleobase transporter), member 1 [K14611]
  128421604: solute carrier family 23 (nucleobase transporter), member 1 [K14611]
  SLC46A1 (128402346): MFS transporter, PCFT/HCP family, solute carrier family 46 (folate transporter), member 1 [K14613]
  CBLIF (128418264): gastric intrinsic factor [K14615]
  CUBN (128398420): cubilin [K14616]
  LMBRD1 (128410234): LMBR1 domain-containing protein 1 [K14617]
  MMACHC (128415861): cyanocobalamin reductase (cyanide-eliminating) / alkylcobalamin dealkylase [K14618; EC 1.16.1.6, 2.5.1.151]
  TCN2 (128403529): transcobalamin-2 [K14619]
  SLC52A3 (128416629): riboflavin transporter 2 [K14620]
  128416946: riboflavin transporter 2 [K14620]
  PLB1 (128411027): phospholipase B1, membrane-associated [K14621; EC 3.1.1.4, 3.1.1.5]
  RBP2 (128414558): retinol binding protein 2 [K14622]
  AMN (128403525): protein amnionless isoform X1 [K18259]
